XMP biosynthesis via de novo pathway in Paenibacillus antri

Class: Purine metabolism. Proteins placed by automatic annotation (unreviewed entries).

Sub-pathway: XMP from IMP
Step 1 of 1: IMP dehydrogenase (EC 1.1.1.205). Genes: guaB (FE782_19140, A0A5R9G614)
  IMP + NAD(+) + H2O = XMP + NADH + H(+) [RHEA:11708]
